Biotin metabolism in Moraxella canis CCUG 8415A 8415T1
Subsystem of AGORA2 Moraxella canis CCUG 8415A 8415T1, a genome-scale metabolic model of Moraxella canis CCUG 8415A 8415T1, version 2.01. It holds 5 reactions and 9 genes.
Reactions are grouped by the subsystem they have in other AGORA2 strains.

1. 8-amino-7-oxononanoate synthase (AOXSr), EC 2.3.1.47
   L-alanine + H+ + Pimeloyl-CoA ⇌ 8-Amino-7-oxononanoate + CO2 + CoA  (cytoplasm)
   Genes: B0180_RS04380

2. adenosylmethionine-8-amino-7-oxononanoate transaminase (AMAOTr), EC 2.6.1.62
   8-Amino-7-oxononanoate + S-Adenosyl-L-methionine ⇌ S-Adenosyl-4-methylthio-2-oxobutanoate + 7,8-Diaminononanoate  (cytoplasm)
   Genes: B0180_RS04385

3. dethiobiotin synthase (DBTS), EC 6.3.3.3
   ATP + CO2 + 7,8-Diaminononanoate → ADP + Dethiobiotin + 3 H+ + phosphate  (cytoplasm)
   Genes: B0180_RS04370

4. Biotin synthase (BTS4), EC 2.8.1.6
   S-Adenosyl-L-methionine + Dethiobiotin + Sulfur → Biotin + 5-Deoxyadenosine + H+ + L-methionine  (cytoplasm)
   Genes: B0180_RS01310

5. biotin-carboxyl-carrier-protein:carbon-dioxide ligase (ADP-forming) (BTNCLi)
   Holocarboxylase (biotin covalent bound to Lys residue of apoC) + ATP + Bicarbonate → ADP + Carboxybiotin-carboxyl-carrier protein + H+ + phosphate  (cytoplasm)
   Genes: (B0180_RS06575 or B0180_RS07010) and unknown gene and B0180_RS09225 and (B0180_RS06580 or B0180_RS07005)